UDP-N-acetyl-alpha-D-glucosamine biosynthesis in Nitrosococcus halophilus Nc 4

Class: Nucleotide-sugar biosynthesis. Proteins placed by automatic annotation (unreviewed entries).

Sub-pathway: UDP-N-acetyl-alpha-D-glucosamine from N-acetyl-alpha-D-glucosamine 1-phosphate
Step 1 of 1: UDP-N-acetylglucosamine diphosphorylase (EC 2.7.7.23); glucosamine-1-phosphate N-acetyltransferase (EC 2.3.1.157). Genes: glmU (Nhal_3944, D5C417)
  N-acetyl-alpha-D-glucosamine 1-phosphate + UTP + H(+) = UDP-N-acetyl-alpha-D-glucosamine + diphosphate [RHEA:13509]
  alpha-D-glucosamine 1-phosphate + acetyl-CoA = N-acetyl-alpha-D-glucosamine 1-phosphate + CoA + H(+) [RHEA:13725]
